Protoporphyrin-IX biosynthesis in Lepidopterella palustris CBS 459.81

Class: Porphyrin-containing compound metabolism. Proteins placed by automatic annotation (unreviewed entries).

Sub-pathway: 5-aminolevulinate from glycine
Step 1 of 1: 5-aminolevulinate synthase (EC 2.3.1.37). Genes: K432DRAFT_422300 (A0A8E2JJD2)
  succinyl-CoA + glycine + H(+) = 5-aminolevulinate + CO2 + CoA [RHEA:12921]

Sub-pathway: coproporphyrinogen-III from 5-aminolevulinate
Step 1 of 4: porphobilinogen synthase (EC 4.2.1.24). Genes: K432DRAFT_411198 (A0A8E2J843)
  2 5-aminolevulinate = porphobilinogen + 2 H2O + H(+) [RHEA:24064]
Step 2 of 4: hydroxymethylbilane synthase (EC 2.5.1.61). Genes: K432DRAFT_293448 (A0A8E2EEK3)
  4 porphobilinogen + H2O = hydroxymethylbilane + 4 NH4(+) [RHEA:13185]
Step 4 of 4: uroporphyrinogen decarboxylase (EC 4.1.1.37). Genes: K432DRAFT_386374 (A0A8E2JAA8)
  uroporphyrinogen III + 4 H(+) = coproporphyrinogen III + 4 CO2 [RHEA:19865]
  uroporphyrinogen I + 4 H(+) = coproporphyrinogen I + 4 CO2 [RHEA:31239]

Sub-pathway: protoporphyrin-IX from protoporphyrinogen-IX
Step 1 of 1: protoporphyrinogen oxidase (EC 1.3.3.4). Genes: K432DRAFT_414467 (A0A8E2EH87)
  protoporphyrinogen IX + 3 O2 = protoporphyrin IX + 3 H2O2 [RHEA:25576]

Not placed at a step:
Other members. Genes: K432DRAFT_390778 (A0A8E2JHQ2), K432DRAFT_287039 (A0A8E2JK23)
